Protein homeostasis > autophagy > phagophore expansion > ATG12-ATG5-ATG16 conjugation system > regulatory factor (ATG5)
Helianthus annuus, MapMan bin assignment (PLAZA 5.0)

Identifier: 19.3.3.3.2
Parent bin: Protein homeostasis > autophagy > phagophore expansion > ATG12-ATG5-ATG16 conjugation system

Genes assigned to this bin (3):
- HanXRQChr02g0046461
- HanXRQChr16g0508921
- HanXRQChr16g0532291
